L-phenylalanine biosynthesis in Dethiobacter alkaliphilus AHT 1

Class: Amino-acid biosynthesis. Proteins placed by automatic annotation (unreviewed entries).

Sub-pathway: phenylpyruvate from prephenate
Step 1 of 1: prephenate dehydratase (EC 4.2.1.51). Genes: pheA (DealDRAFT_2591, C0GJD2)
  prephenate + H(+) = 3-phenylpyruvate + CO2 + H2O [RHEA:21648]
